Organism: Salipiger aestuarii. Proteins placed by automatic annotation (unreviewed entries).

Member: 4-hydroxybenzoate polyprenyltransferase (EC 2.5.1.39). Genes: ubiA (ATI53_101179, A0A327YCI2)
  all-trans-octaprenyl diphosphate + 4-hydroxybenzoate = 4-hydroxy-3-(all-trans-octaprenyl)benzoate + diphosphate [RHEA:27782]
Member: 2-methoxy-6-polyprenyl-1,4-benzoquinol methylase (EC 2.1.1.201); demethylmenaquinone methyltransferase (EC 2.1.1.163). Genes: ubiE (ATI53_10319, A0A327Y0S5)
  a 2-methoxy-6-(all-trans-polyprenyl)benzene-1,4-diol + S-adenosyl-L-methionine = a 5-methoxy-2-methyl-3-(all-trans-polyprenyl)benzene-1,4-diol + S-adenosyl-L-homocysteine + H(+) [RHEA:28286]
  a 2-demethylmenaquinol + S-adenosyl-L-methionine = a menaquinol + S-adenosyl-L-homocysteine + H(+) [RHEA:42640]
Member: 3-demethylubiquinol 3-O-methyltransferase (EC 2.1.1.64); 2-polyprenyl-6-hydroxyphenol methylase (EC 2.1.1.222). Genes: ubiG (ATI53_100468, A0A327YKK2)
  a 3-demethylubiquinol + S-adenosyl-L-methionine = a ubiquinol + S-adenosyl-L-homocysteine + H(+) [RHEA:44380]
  a 3-(all-trans-polyprenyl)benzene-1,2-diol + S-adenosyl-L-methionine = a 2-methoxy-6-(all-trans-polyprenyl)phenol + S-adenosyl-L-homocysteine + H(+) [RHEA:31411]
Other members. Genes: ATI53_103110 (A0A327Y0X1), ATI53_101065 (A0A327YDH9), ATI53_1002153 (A0A327YPD7)

Pathway: ubiquinone biosynthesis (cofactor biosynthesis) in Salipiger aestuarii.
